L-arabinose degradation via L-arabinitol in Aspergillus sclerotiicarbonarius CBS 121057

Class: Carbohydrate degradation. Proteins placed by automatic annotation (unreviewed entries).

Sub-pathway: D-xylulose 5-phosphate from L-arabinose (fungal route)
Step 4 of 5: D-xylulose reductase (EC 1.1.1.9). Genes: BO78DRAFT_464916 (A0A319DTH3), BO78DRAFT_396753 (A0A319EB61), BO78DRAFT_366092 (A0A319EC68), BO78DRAFT_309971 (A0A319EPM2), BO78DRAFT_312154 (A0A319FJE1), BO78DRAFT_337552 (A0A319FLK0)
  xylitol + NAD(+) = D-xylulose + NADH + H(+) [RHEA:20433]
Step 4 of 5: D-xylulose reductase (EC 1.1.1.9); L-arabinitol 4-dehydrogenase (EC 1.1.1.12). Genes: BO78DRAFT_371463 (A0A319FF83)
  xylitol + NAD(+) = D-xylulose + NADH + H(+) [RHEA:20433]
  L-arabinitol + NAD(+) = L-xylulose + NADH + H(+) [RHEA:16381]

Not placed at a step:
Other members. Genes: BO78DRAFT_460086 (A0A319EK95), BO78DRAFT_432398 (A0A319FAM1)
